Inorganic Ion Transport and Metabolism in Psychroflexus halocasei DSM 23581
Subsystem of EMBL GEMs Psychroflexus halocasei DSM 23581, a genome-scale metabolic model of Psychroflexus halocasei DSM 23581. It holds 19 reactions and 14 genes.
The model file names no subsystems; reactions are grouped by the subsystem or pathway that their identifiers have in BiGG, VMH, KEGG or MetaCyc, so a group may be only a fragment of its pathway.

1. Arsenate reductase (ASR), EC 1.20.4.1
   Arsenate + 2 Reduced glutathione → Arsenite + Oxidized glutathione + H2O  (cytosol)
   Genes: WP_093240156.1

2. Calcium / sodium antiporter (1:1) (CAt6pp)
   Calcium [cytosol] + Sodium [periplasm] ⇌ Sodium [cytosol] + Calcium [periplasm]
   Genes: WP_093239429.1

3. Chloride transport out via proton antiport (2:1) (periplasm) (CLt3_2pp)
   H+ [cytosol] + 2 Chloride [periplasm] → 2 Chloride [cytosol] + H+ [periplasm]
   Genes: WP_093244558.1

4. Cobalt (Co+2) transport out via proton antiport (periplasm) (COBALT2t3pp)
   Co2+ [cytosol] + H+ [periplasm] → H+ [cytosol] + Co2+ [periplasm]
   Genes: WP_093246035.1

5. Copper transport in via permease (no H+) (CU2tpp)
   Cu2+ [periplasm] → Cu2+ [cytosol]

6. Iron (II) transport via ABC system (periplasm) (FE2abcpp)
   ATP [cytosol] + H2O [cytosol] + Fe2+ [periplasm] → ADP [cytosol] + Fe2+ [cytosol] + H+ [cytosol] + Phosphate [cytosol]
   Genes: WP_093243649.1 or WP_093243716.1

7. Iron (III) transport via ABC system (periplasm to cytoplasm) (FE3abcpp), EC 3.6.3.30
   ATP [cytosol] + H2O [cytosol] + Fe3+ [periplasm] → ADP [cytosol] + Fe3+ [cytosol] + H+ [cytosol] + Phosphate [cytosol]
   Genes: WP_093244357.1 and WP_093244358.1 and WP_093244359.1

8. Potassium transport out via proton antiport (periplasm) (Kt3pp)
   Potassium [cytosol] + H+ [periplasm] → H+ [cytosol] + Potassium [periplasm]
   Genes: WP_093239670.1 or WP_093240425.1

9. Magnesium (Mg+2) ABC transporter (ubtake, periplasm) (MG2uabcpp), EC 3.6.3.2
   ATP [cytosol] + H2O [cytosol] + Magnesium [periplasm] → ADP [cytosol] + H+ [cytosol] + Magnesium [cytosol] + Phosphate [cytosol]
   Genes: WP_093242385.1

10. Manganese (Mn+2) transport out via proton antiport (periplasm) (MN2t3pp)
   Mn2+ [cytosol] + H+ [periplasm] → H+ [cytosol] + Mn2+ [periplasm]
   Genes: WP_093246035.1

11. Sodium transport out via proton antiport (cytoplasm to periplasm) (NAt3pp)
   Sodium [cytosol] + H+ [periplasm] → H+ [cytosol] + Sodium [periplasm]
   Genes: WP_093238593.1 or WP_093240425.1

12. Ammonia reversible transport (periplasm) (NH4tpp)
   Ammonium [periplasm] ⇌ Ammonium [cytosol]
   Genes: none (spontaneous)

13. Nickle (Ni+2) transport out via proton antiport (periplasm) (NI2t3pp)
   Nickel [cytosol] + H+ [periplasm] → H+ [cytosol] + Nickel [periplasm]
   Genes: WP_093246035.1

14. Nitrite transport in via proton symport, reversible (periplasm) (NO2t2rpp)
   H+ [periplasm] + Nitrite [periplasm] ⇌ H+ [cytosol] + Nitrite [cytosol]
   Genes: WP_093241134.1

15. NO transport (diffusion) (NOtpp)
   Nitric oxide [periplasm] ⇌ Nitric oxide [cytosol]
   Genes: none (spontaneous)

16. Sulfate transport in via proton symport (periplasm to cytoplasm) (SO4t2pp)
   H+ [periplasm] + Sulfate [periplasm] → H+ [cytosol] + Sulfate [cytosol]

17. Zinc (Zn+2) transport out via proton antiport (periplasm) (ZN2t3pp)
   Zinc [cytosol] + H+ [periplasm] → H+ [cytosol] + Zinc [periplasm]
   Genes: WP_093246035.1

18. Cadmium (Cd+2) transport out via proton antiport (periplasm) (CD2t3pp)
   Cadmium [cytosol] + H+ [periplasm] → H+ [cytosol] + Cadmium [periplasm]
   Genes: WP_093246035.1

19. Cadmium (+2) transport in via permease (no H+) (CD2tpp)
   Cadmium [periplasm] → Cadmium [cytosol]

Genes: WP_093240156.1, WP_093239429.1, WP_093246035.1, WP_093244558.1, WP_093243649.1, WP_093243716.1, WP_093244357.1, WP_093244358.1, WP_093244359.1, WP_093239670.1, WP_093240425.1, WP_093242385.1, WP_093238593.1, WP_093241134.1